Tyrosine, Tryptophan, and Phenylalanine Metabolism in Calditerrivibrio nitroreducens DSM 19672
Subsystem of EMBL GEMs Calditerrivibrio nitroreducens DSM 19672, a genome-scale metabolic model of Calditerrivibrio nitroreducens DSM 19672. It holds 22 reactions and 28 genes.
The model file names no subsystems; reactions are grouped by the subsystem or pathway that their identifiers have in BiGG, VMH, KEGG or MetaCyc, so a group may be only a fragment of its pathway.

1. 3-deoxy-D-arabino-heptulosonate 7-phosphate synthetase (DDPA), EC 2.5.1.54
   D-Erythrose 4-phosphate + H2O + Phosphoenolpyruvate -> 2-Dehydro-3-deoxy-D-arabino-heptonate 7-phosphate + Phosphate  (cytosol)
   Genes: WP_013450222.1 or WP_013450839.1 or WP_013451477.1 or WP_013451973.1

2. 3-dehydroquinate synthase (DHQS), EC 4.2.3.4
   2-Dehydro-3-deoxy-D-arabino-heptonate 7-phosphate -> 3-Dehydroquinate + Phosphate  (cytosol)
   Genes: WP_013450358.1

3. 3-dehydroquinate dehydratase, irreversible (DHQTi), EC 4.2.1.10
   3-Dehydroquinate -> 3-Dehydroshikimate + H2O  (cytosol)
   Genes: WP_013450361.1

4. Shikimate dehydrogenase (SHK3Dr), EC 1.1.1.282
   3-Dehydroshikimate + H+ + NADPH <-> NADP+ + Shikimate  (cytosol)
   Genes: WP_013451767.1

5. Shikimate kinase (SHKK), EC 2.7.1.71
   ATP + Shikimate -> ADP + H+ + Shikimate 5-phosphate  (cytosol)
   Genes: WP_013450357.1

6. 3-phosphoshikimate 1-carboxyvinyltransferase (PSCVT), EC 2.5.1.19
   Phosphoenolpyruvate + Shikimate 5-phosphate <-> 5-O-(1-Carboxyvinyl)-3-phosphoshikimate + Phosphate  (cytosol)
   Genes: WP_013450223.1 or WP_013450224.1

7. Chorismate synthase (CHORS), EC 4.2.3.5
   5-O-(1-Carboxyvinyl)-3-phosphoshikimate -> Chorismate + Phosphate  (cytosol)
   Genes: WP_013451463.1

8. Anthranilate synthase (ANS), EC 4.1.3.27
   Chorismate + L-Glutamine -> Anthranilate + L-Glutamate + H+ + Pyruvate  (cytosol)
   Genes: WP_013451101.1 or WP_013451103.1 or (WP_013451101.1 and WP_013451102.1)

9. Anthranilate phosphoribosyltransferase (ANPRT), EC 2.4.2.18
   Anthranilate + 5-Phospho-alpha-D-ribose 1-diphosphate -> Diphosphate + N-(5-Phospho-D-ribosyl)anthranilate  (cytosol)
   Genes: WP_013451101.1 or WP_013451103.1

10. Phosphoribosylanthranilate isomerase (irreversible) (PRAIi), EC 5.3.1.24
   N-(5-Phospho-D-ribosyl)anthranilate -> 1-(2-Carboxyphenylamino)-1-deoxy-D-ribulose 5-phosphate  (cytosol)
   Genes: WP_013451104.1 or WP_013451105.1

11. Indole-3-glycerol-phosphate synthase (IGPS), EC 4.1.1.48
   1-(2-Carboxyphenylamino)-1-deoxy-D-ribulose 5-phosphate + H+ -> C'-(3-Indolyl)-glycerol 3-phosphate + CO2 + H2O  (cytosol)
   Genes: WP_013451104.1

12. Tryptophan synthase (indoleglycerol phosphate) (TRPS1), EC 4.2.1.20
   C'-(3-Indolyl)-glycerol 3-phosphate + L-Serine -> Glyceraldehyde 3-phosphate + H2O + L-Tryptophan  (cytosol)
   Genes: WP_013451106.1 and WP_013451107.1

13. Tryptophan synthase (indoleglycerol phosphate) (TRPS3), EC 4.2.1.20
   C'-(3-Indolyl)-glycerol 3-phosphate -> Glyceraldehyde 3-phosphate + Indole  (cytosol)
   Genes: WP_013451107.1

14. Tryptophan synthase (indole) (TRPS2), EC 4.2.1.20
   Indole + L-Serine -> H2O + L-Tryptophan  (cytosol)
   Genes: WP_013451106.1

15. Phenylalanine transaminase (PHETA1), EC 2.6.1.9
   2-Oxoglutarate + L-Phenylalanine <-> L-Glutamate + Phenylpyruvate  (cytosol)
   Genes: WP_013450207.1 or WP_013450221.1 or WP_013452149.1

16. Tyrosine transaminase (TYRTA), EC 2.6.1.1, 2.6.1.5, 2.6.1.57
   2-Oxoglutarate + L-Tyrosine <-> 3-(4-Hydroxyphenyl)pyruvate + L-Glutamate  (cytosol)
   Genes: WP_013450207.1 or WP_013450221.1 or WP_013452149.1

17. Indolepyruvate ferredoxin oxidoreductase (hydroxyphenylpyvurate) (IOR3b)
   3-(4-Hydroxyphenyl)pyruvate + CoA + Ferredoxin (oxidized form 4:2) <-> CO2 + H+ + 4 Hydroxyphenylacetyl CoA C29H42N7O18P3S + Ferredoxin (reduced form 4:2)  (cytosol)
   Genes: (WP_013451976.1 and WP_013451977.1) or (WP_013450412.1 and WP_013450413.1 and WP_013450414.1 and WP_013450415.1)

18. Indolepyruvate ferredoxin oxidoreductase (phenylpyvurate) (IOR2b)
   CoA + Phenylpyruvate + Ferredoxin (oxidized form 4:2) <-> CO2 + H+ + Phenylacetyl-CoA + Ferredoxin (reduced form 4:2)  (cytosol)
   Genes: (WP_013451976.1 and WP_013451977.1) or (WP_013450412.1 and WP_013450413.1 and WP_013450414.1 and WP_013450415.1)

19. Indolepyruvate ferredoxin oxidoreductase (IORb)
   CoA + Indolepyruvate + Ferredoxin (oxidized form 4:2) <-> CO2 + H+ + Ferredoxin (reduced form 4:2) + S-2-(indol-3-yl)acetyl-CoA  (cytosol)
   Genes: (WP_013451976.1 and WP_013451977.1) or (WP_013450412.1 and WP_013450413.1 and WP_013450414.1 and WP_013450415.1)

20. Chorismate mutase (CHORM), EC 5.4.99.5
   Chorismate -> Prephenate  (cytosol)
   Genes: WP_013450220.1

21. Prephenate dehydrogenase (PPND), EC 1.3.1.12
   NAD+ + Prephenate -> 3-(4-Hydroxyphenyl)pyruvate + CO2 + NADH  (cytosol)
   Genes: WP_013450223.1

22. Prephenate dehydratase (PPNDH), EC 4.2.1.91
   H+ + Prephenate -> CO2 + H2O + Phenylpyruvate  (cytosol)
   Genes: WP_013450220.1